cardiolipin biosynthesis II

Organism: Saccharum spontaneum
Source: WildsugarcaneCyc enzyme list, placed on PMN pathways by enzyme name (computationally predicted pathway/genome database)

Identifier: PWY-5269
Pathway class: Cardiolipin Biosynthesis
Linked pathways: a CDP-diacylglycerol -> CDP-diacylglycerol biosynthesis I
Evidence in the reference record: computational

Summary (from the reference record of this pathway):
a cardiolipin is an anionic membrane phospholipid. Along with phosphatidylglycerol, the anionic lipids are important for the biogenesis and function of membranes. Cardiolipin is present in the plasma membrane of bacteria and in the mitochondrial membrane in eukaryotes. A main difference exists between bacterial and eukaryotic cardiolipin biosynthesis; In bacteria cardiolipin is formed by the condensation of two molecules of a phosphatidylglycerol, while in eukaryotes it is formed from one molecule of a CDP-diacylglycerol and one molecule of a phosphatidylglycerol. In all eukaryotes, cardiolipin biosynthesis occurs in the inner mitochondrial membrane [PMID 15811335]. In mung bean mitochondria, the phosphatidylglycerolphosphate phosphatase activity is much higher than the phosphatidylglycerolphosphate synthase activity, resulting in a quick turn over of phosphatidylglycerolphosphate to phosphatidylglycerol [PMID 12232283]. In fact, phosphatidylglycerolphosphate is not detected in mitochondrial membranes of mung beans. It is noteworthy that, in addition to being synthesized in mitochondria, phosphatidylglycerol may also be imported from the endoplasmic reticulum to serve as the cardiolipin precursor [PMID 12609031]. The reaction catalyzed by phosphatidylglycerolphosphate synthase is the rate-limiting step of cardiolipin biosynthesis.

Reactions in order:
1. a CDP-diacylglycerol + sn-glycerol 3-phosphate => CMP + a phosphatidylglycerophosphate + H+ (EC 2.7.8.5; PHOSPHAGLYPSYN-RXN)
   enzyme: phosphatidylglycerophosphate synthase, encoded by SSPON.03G0040530-1C
2. a phosphatidylglycerophosphate + H2O => a phosphatidylglycerol + phosphate (EC 3.1.3.27; PGPPHOSPHA-RXN)
   enzyme: phosphatidylglycerophosphatase, encoded by SSPON.03G0045710-1D
3. a CDP-diacylglycerol + a phosphatidylglycerol => a cardiolipin + CMP + H+ (EC 2.7.8.41; RXN-8141)
   enzyme: cardiolipin synthase, encoded by SSPON.01G0007450-4D, SSPON.01G0007450-2B, SSPON.01G0007450-3C, SSPON.01G0007450-1A

Genes (6): SSPON.03G0040530-1C, SSPON.03G0045710-1D, SSPON.01G0007450-4D, SSPON.01G0007450-2B, SSPON.01G0007450-3C, SSPON.01G0007450-1A
